Organism: Lachancea meyersii CBS 8951. Proteins placed by automatic annotation (unreviewed entries).

Sub-pathway: thiamine diphosphate from thiamine
Step 1 of 1: thiamine diphosphokinase (EC 2.7.6.2). Genes: LAME_0H18998G (A0A1G4KIX3)
  thiamine + ATP = thiamine diphosphate + AMP + H(+) [RHEA:11576]

Sub-pathway: thiamine phosphate from 4-amino-2-methyl-5-diphosphomethylpyrimidine and 4-methyl-5-(2-phosphoethyl)-thiazole
Step 1 of 1: thiamine phosphate synthase (EC 2.5.1.3); hydroxyethylthiazole kinase (EC 2.7.1.50). Genes: LAME_0B04588G (A0A1G4IUY4)
  4-methyl-5-(2-phosphooxyethyl)-thiazole + 4-amino-2-methyl-5-(diphosphooxymethyl)pyrimidine + H(+) = thiamine phosphate + diphosphate [RHEA:22328]
  2-[(2R,5Z)-2-carboxy-4-methylthiazol-5(2H)-ylidene]ethyl phosphate + 4-amino-2-methyl-5-(diphosphooxymethyl)pyrimidine + 2 H(+) = thiamine phosphate + CO2 + diphosphate [RHEA:47844]
  2-(2-carboxy-4-methylthiazol-5-yl)ethyl phosphate + 4-amino-2-methyl-5-(diphosphooxymethyl)pyrimidine + 2 H(+) = thiamine phosphate + CO2 + diphosphate [RHEA:47848]
  5-(2-hydroxyethyl)-4-methylthiazole + ATP = 4-methyl-5-(2-phosphooxyethyl)-thiazole + ADP + H(+) [RHEA:24212]

Not placed at a step:
Member. Genes: LAME_0C02278G (A0A1G4IZN1)
  N(6)-(pyridoxal phosphate)-L-lysyl-[4-amino-5-hydroxymethyl-2-methylpyrimidine phosphate synthase] + L-histidyl-[4-amino-5-hydroxymethyl-2-methylpyrimidine phosphate synthase] + 2 Fe(3+) + 4 H2O = L-lysyl-[4-amino-5-hydroxymethyl-2-methylpyrimidine phosphate synthase] + (2S)-2-amino-5-hydroxy-4-oxopentanoyl-[4-amino-5-hydroxymethyl-2-methylpyrimidine phosphate synthase] + 4-amino-2-methyl-5-(phosphooxymethyl)pyrimidine + 3-oxopropanoate + 2 Fe(2+) + 2 H(+) [RHEA:65756]

Pathway: thiamine diphosphate biosynthesis (cofactor biosynthesis) in Lachancea meyersii CBS 8951.
